A KEGG organism pathway
Organism: Diaphorobacter sp. HDW4A (Prokaryotes > Bacteria > Betaproteobacteria > Diaphorobacter)
The steps and any description are KEGG's general ones. This genome's genes are matched to them by orthology.

Reaction sequence 1:
Step 1: Palmitoyl-CoA => trans-Hexadec-2-enoyl-CoA. Palmitoyl-CoA + FAD <=> trans-Hexadec-2-enoyl-CoA + FADH2 (R01279, EC 1.3.8.7, 1.3.8.8). Catalysed by acyl-CoA dehydrogenase: G7047_13165, G7047_14525, G7047_17890, G7047_19960, G7047_21110, G7047_21815, G7047_23805, G7047_23860, G7047_24170, G7047_27125, G7047_06180, G7047_06780, G7047_08590, G7047_09805, G7047_09870, G7047_10200, G7047_11115, G7047_11620; long-chain-acyl-CoA dehydrogenase: G7047_20900.
Step 2: trans-Hexadec-2-enoyl-CoA <=> (S)-3-Hydroxyhexadecanoyl-CoA. (S)-3-Hydroxyhexadecanoyl-CoA <=> trans-Hexadec-2-enoyl-CoA + H2O (R04738, EC 4.2.1.17). Catalysed by enoyl-CoA hydratase: G7047_28230, G7047_08445.
Step 3: (S)-3-Hydroxyhexadecanoyl-CoA <=> 3-Oxopalmitoyl-CoA. (S)-3-Hydroxyhexadecanoyl-CoA + NAD+ <=> 3-Oxopalmitoyl-CoA + NADH + H+ (R04737, EC 1.1.1.35). Catalysed by 3-hydroxyacyl-CoA dehydrogenase: G7047_19170, G7047_24515, G7047_05945, G7047_08345, G7047_08905, G7047_11065.
Step 4: 3-Oxopalmitoyl-CoA <=> Tetradecanoyl-CoA + Acetyl-CoA. Tetradecanoyl-CoA + Acetyl-CoA <=> CoA + 3-Oxopalmitoyl-CoA (R03991, EC 2.3.1.16). Catalysed by acetyl-CoA acyltransferase: G7047_19165, G7047_20910.
Step 5: Tetradecanoyl-CoA => trans-Tetradec-2-enoyl-CoA. Tetradecanoyl-CoA + FAD <=> trans-Tetradec-2-enoyl-CoA + FADH2 (R03990, EC 1.3.8.7, 1.3.8.8). Catalysed by acyl-CoA dehydrogenase: G7047_13165, G7047_14525, G7047_17890, G7047_19960, G7047_21110, G7047_21815, G7047_23805, G7047_23860, G7047_24170, G7047_27125, G7047_06180, G7047_06780, G7047_08590, G7047_09805, G7047_09870, G7047_10200, G7047_11115, G7047_11620; long-chain-acyl-CoA dehydrogenase: G7047_20900.
Step 6: trans-Tetradec-2-enoyl-CoA <=> (S)-3-Hydroxytetradecanoyl-CoA. (S)-3-Hydroxytetradecanoyl-CoA <=> trans-Tetradec-2-enoyl-CoA + H2O (R04740, EC 4.2.1.17). Catalysed by enoyl-CoA hydratase: G7047_28230, G7047_08445.
Step 7: (S)-3-Hydroxytetradecanoyl-CoA <=> 3-Oxotetradecanoyl-CoA. (S)-3-Hydroxytetradecanoyl-CoA + NAD+ <=> 3-Oxotetradecanoyl-CoA + NADH (R04739, EC 1.1.1.35). Catalysed by 3-hydroxyacyl-CoA dehydrogenase: G7047_19170, G7047_24515, G7047_05945, G7047_08345, G7047_08905, G7047_11065.
Step 8: 3-Oxotetradecanoyl-CoA <=> Lauroyl-CoA + Acetyl-CoA. Lauroyl-CoA + Acetyl-CoA <=> CoA + 3-Oxotetradecanoyl-CoA (R03858, EC 2.3.1.16). Catalysed by acetyl-CoA acyltransferase: G7047_19165, G7047_20910.
Step 9: Lauroyl-CoA => 2-trans-Dodecenoyl-CoA. Lauroyl-CoA + FAD <=> 2-trans-Dodecenoyl-CoA + FADH2 (R03857, EC 1.3.8.7, 1.3.8.8). Catalysed by acyl-CoA dehydrogenase: G7047_13165, G7047_14525, G7047_17890, G7047_19960, G7047_21110, G7047_21815, G7047_23805, G7047_23860, G7047_24170, G7047_27125, G7047_06180, G7047_06780, G7047_08590, G7047_09805, G7047_09870, G7047_10200, G7047_11115, G7047_11620; long-chain-acyl-CoA dehydrogenase: G7047_20900.
Step 10: 2-trans-Dodecenoyl-CoA <=> (S)-3-Hydroxydodecanoyl-CoA. (S)-3-Hydroxydodecanoyl-CoA <=> 2-trans-Dodecenoyl-CoA + H2O (R04170, EC 4.2.1.17). Catalysed by enoyl-CoA hydratase: G7047_28230, G7047_08445.
Step 11: (S)-3-Hydroxydodecanoyl-CoA <=> 3-Oxododecanoyl-CoA. (S)-3-Hydroxydodecanoyl-CoA + NAD+ <=> 3-Oxododecanoyl-CoA + NADH + H+ (R04741, EC 1.1.1.35). Catalysed by 3-hydroxyacyl-CoA dehydrogenase: G7047_19170, G7047_24515, G7047_05945, G7047_08345, G7047_08905, G7047_11065.
Step 12: 3-Oxododecanoyl-CoA <=> Decanoyl-CoA + Acetyl-CoA. Decanoyl-CoA + Acetyl-CoA <=> CoA + 3-Oxododecanoyl-CoA (R04742, EC 2.3.1.16). Catalysed by acetyl-CoA acyltransferase: G7047_19165, G7047_20910.
Step 13: Decanoyl-CoA => trans-Dec-2-enoyl-CoA. Decanoyl-CoA + FAD <=> trans-Dec-2-enoyl-CoA + FADH2 (R04754, EC 1.3.8.7, 1.3.8.8). Catalysed by acyl-CoA dehydrogenase: G7047_13165, G7047_14525, G7047_17890, G7047_19960, G7047_21110, G7047_21815, G7047_23805, G7047_23860, G7047_24170, G7047_27125, G7047_06180, G7047_06780, G7047_08590, G7047_09805, G7047_09870, G7047_10200, G7047_11115, G7047_11620; long-chain-acyl-CoA dehydrogenase: G7047_20900.
Step 14: trans-Dec-2-enoyl-CoA <=> (S)-Hydroxydecanoyl-CoA. (S)-Hydroxydecanoyl-CoA <=> trans-Dec-2-enoyl-CoA + H2O (R04744, EC 4.2.1.17). Catalysed by enoyl-CoA hydratase: G7047_28230, G7047_08445.
Step 15: (S)-Hydroxydecanoyl-CoA <=> 3-Oxodecanoyl-CoA. (S)-Hydroxydecanoyl-CoA + NAD+ <=> 3-Oxodecanoyl-CoA + NADH + H+ (R04743, EC 1.1.1.35). Catalysed by 3-hydroxyacyl-CoA dehydrogenase: G7047_19170, G7047_24515, G7047_05945, G7047_08345, G7047_08905, G7047_11065.
Step 16: 3-Oxodecanoyl-CoA <=> Octanoyl-CoA + Acetyl-CoA. Octanoyl-CoA + Acetyl-CoA <=> CoA + 3-Oxodecanoyl-CoA (R03778, EC 2.3.1.16). Catalysed by acetyl-CoA acyltransferase: G7047_19165, G7047_20910.
Step 17: Octanoyl-CoA => trans-Oct-2-enoyl-CoA. Octanoyl-CoA + FAD <=> trans-Oct-2-enoyl-CoA + FADH2 (R03777, EC 1.3.8.7, 1.3.8.8). Catalysed by acyl-CoA dehydrogenase: G7047_13165, G7047_14525, G7047_17890, G7047_19960, G7047_21110, G7047_21815, G7047_23805, G7047_23860, G7047_24170, G7047_27125, G7047_06180, G7047_06780, G7047_08590, G7047_09805, G7047_09870, G7047_10200, G7047_11115, G7047_11620; long-chain-acyl-CoA dehydrogenase: G7047_20900.
Step 18: trans-Oct-2-enoyl-CoA <=> (S)-3-Hydroxyoctanoyl-CoA. (S)-3-Hydroxyoctanoyl-CoA <=> trans-Oct-2-enoyl-CoA + H2O (R04746, EC 4.2.1.17). Catalysed by enoyl-CoA hydratase: G7047_28230, G7047_08445.
Step 19: (S)-3-Hydroxyoctanoyl-CoA <=> 3-Oxooctanoyl-CoA. (S)-3-Hydroxyoctanoyl-CoA + NAD+ <=> 3-Oxooctanoyl-CoA + NADH + H+ (R04745, EC 1.1.1.35). Catalysed by 3-hydroxyacyl-CoA dehydrogenase: G7047_19170, G7047_24515, G7047_05945, G7047_08345, G7047_08905, G7047_11065.
Step 20: 3-Oxooctanoyl-CoA <=> Hexanoyl-CoA + Acetyl-CoA. Hexanoyl-CoA + Acetyl-CoA <=> CoA + 3-Oxooctanoyl-CoA (R04747, EC 2.3.1.16). Catalysed by acetyl-CoA acyltransferase: G7047_19165, G7047_20910.
Step 21: Hexanoyl-CoA => trans-Hex-2-enoyl-CoA. Hexanoyl-CoA + FAD <=> trans-Hex-2-enoyl-CoA + FADH2 (R04751, EC 1.3.8.1, 1.3.8.7, 1.3.8.8). Catalysed by butyryl-CoA dehydrogenase: G7047_27435, G7047_04715; acyl-CoA dehydrogenase: G7047_13165, G7047_14525, G7047_17890, G7047_19960, G7047_21110, G7047_21815, G7047_23805, G7047_23860, G7047_24170, G7047_27125, G7047_06180, G7047_06780, G7047_08590, G7047_09805, G7047_09870, G7047_10200, G7047_11115, G7047_11620; long-chain-acyl-CoA dehydrogenase: G7047_20900.
Step 22: trans-Hex-2-enoyl-CoA <=> (S)-Hydroxyhexanoyl-CoA. (S)-Hydroxyhexanoyl-CoA <=> trans-Hex-2-enoyl-CoA + H2O (R04749, EC 4.2.1.17). Catalysed by enoyl-CoA hydratase: G7047_28230, G7047_08445.
Step 23: (S)-Hydroxyhexanoyl-CoA <=> 3-Oxohexanoyl-CoA. (S)-Hydroxyhexanoyl-CoA + NAD+ <=> 3-Oxohexanoyl-CoA + NADH + H+ (R04748, EC 1.1.1.35). Catalysed by 3-hydroxyacyl-CoA dehydrogenase: G7047_19170, G7047_24515, G7047_05945, G7047_08345, G7047_08905, G7047_11065.
Step 24: 3-Oxohexanoyl-CoA <=> Butanoyl-CoA + Acetyl-CoA. Acetyl-CoA + Butanoyl-CoA <=> CoA + 3-Oxohexanoyl-CoA (R01177, EC 2.3.1.16, 2.3.1.9). Catalysed by acetyl-CoA C-acetyltransferase: G7047_18600, G7047_27415, G7047_05950, G7047_06165, G7047_08035, G7047_08990, G7047_09290, G7047_10030, G7047_10875, G7047_11100, G7047_11375; acetyl-CoA acyltransferase: G7047_19165, G7047_20910.
Step 25: Butanoyl-CoA => Crotonoyl-CoA. Butanoyl-CoA + FAD <=> FADH2 + Crotonoyl-CoA (R01175, EC 1.3.8.1, 1.3.8.7). Catalysed by butyryl-CoA dehydrogenase: G7047_27435, G7047_04715; acyl-CoA dehydrogenase: G7047_13165, G7047_14525, G7047_17890, G7047_19960, G7047_21110, G7047_21815, G7047_23805, G7047_23860, G7047_24170, G7047_27125, G7047_06180, G7047_06780, G7047_08590, G7047_09805, G7047_09870, G7047_10200, G7047_11115, G7047_11620.
Step 26: Crotonoyl-CoA <=> (S)-3-Hydroxybutanoyl-CoA. (S)-3-Hydroxybutanoyl-CoA <=> Crotonoyl-CoA + H2O (R03026, EC 4.2.1.17). Catalysed by enoyl-CoA hydratase: G7047_28230, G7047_08445.
Step 27: (S)-3-Hydroxybutanoyl-CoA <=> Acetoacetyl-CoA. (S)-3-Hydroxybutanoyl-CoA + NAD+ <=> Acetoacetyl-CoA + NADH + H+ (R01975, EC 1.1.1.35). Catalysed by 3-hydroxyacyl-CoA dehydrogenase: G7047_19170, G7047_24515, G7047_05945, G7047_08345, G7047_08905, G7047_11065.
Step 28: Acetoacetyl-CoA <=> Acetyl-CoA. 2 Acetyl-CoA <=> CoA + Acetoacetyl-CoA (R00238, EC 2.3.1.16, 2.3.1.9). Catalysed by acetyl-CoA C-acetyltransferase: G7047_18600, G7047_27415, G7047_05950, G7047_06165, G7047_08035, G7047_08990, G7047_09290, G7047_10030, G7047_10875, G7047_11100, G7047_11375; acetyl-CoA acyltransferase: G7047_19165, G7047_20910.

Further reactions:
Hexadecanoic acid <=> Palmitoyl-CoA. ATP + Hexadecanoic acid + CoA <=> AMP + Palmitoyl-CoA + Diphosphate (R01280, EC 6.2.1.3). Catalysed by long-chain-fatty-acid---CoA ligase: G7047_17895, G7047_20110, G7047_20905, G7047_26630, G7047_05790, G7047_08190, G7047_11370.
Glutaryl-CoA => Crotonoyl-CoA. Glutaryl-CoA + FAD <=> FADH2 + Crotonoyl-CoA + CO2 (R02487, EC 1.3.8.6). Catalysed by glutaryl-CoA dehydrogenase: G7047_15465, G7047_07695.
Primary alcohol <=> Aldehyde. Primary alcohol + NAD+ <=> Aldehyde + NADH + H+ (R00623, EC 1.1.1.1). Catalysed by S-(hydroxymethyl)glutathione dehydrogenase / alcohol dehydrogenase: G7047_29490, G7047_03955; alcohol dehydrogenase, propanol-preferring: adhP (G7047_04505).
Aldehyde <=> Fatty acid. Aldehyde + NAD+ + H2O <=> Fatty acid + NADH + H+ (R00631, EC 1.2.1.3). Catalysed by aldehyde dehydrogenase (NAD+): G7047_13095, G7047_23055, G7047_10245.
Oxidized rubredoxin => Reduced rubredoxin. 2 Reduced rubredoxin + NAD+ + H+ <=> 2 Oxidized rubredoxin + NADH (R02000, EC 1.18.1.3). Catalysed by 3-phenylpropionate/trans-cinnamate dioxygenase ferredoxin reductase component: G7047_02080.

Name of this pathway: Fatty acid degradation - Diaphorobacter sp. HDW4A
KEGG pathway dih00071
Class: Metabolism > Lipid metabolism

Modules complete in this genome:
beta-Oxidation, acyl-CoA synthesis (M00086)
beta-Oxidation (M00087)
